Protein modification > acetylation > NatC N-terminal acetylase complex > catalytic component NAA30
Triticum turgidum, MapMan bin assignment (PLAZA 5.0)

Identifier: 18.2.3.1
Parent bin: Protein modification > acetylation > NatC N-terminal acetylase complex

Genes assigned to this bin (2):
- TRITD1Bv1G066460
- TRITD1Av1G060140
